Glycolysis in Clostridium estertheticum

Class: Carbohydrate degradation. Proteins placed by automatic annotation (unreviewed entries).

Sub-pathway: D-glyceraldehyde 3-phosphate and glycerone phosphate from D-glucose
Step 2 of 4: glucose-6-phosphate isomerase (EC 5.3.1.9). Genes: pgi (A7L45_01545, A0A1J0GBW9)
  alpha-D-glucose 6-phosphate = beta-D-fructose 6-phosphate [RHEA:11816]
Step 3 of 4: diphosphate--fructose-6-phosphate 1-phosphotransferase (EC 2.7.1.90). Genes: pfp (A7L45_06635, A0A1J0GFV0), pfp (A7L45_15885, A0A1J0GJ71)
  beta-D-fructose 6-phosphate + diphosphate = beta-D-fructose 1,6-bisphosphate + phosphate + H(+) [RHEA:13613]
Step 3 of 4: 6-phosphofructokinase (EC 2.7.1.11). Genes: pfkA (A7L45_19900, A0A1J0GMN1)
  beta-D-fructose 6-phosphate + ATP = beta-D-fructose 1,6-bisphosphate + ADP + H(+) [RHEA:16109]
Step 4 of 4: fructose-bisphosphate aldolase (EC 4.1.2.13). Genes: fda (A7L45_17645, A0A1J0GKA1)
  beta-D-fructose 1,6-bisphosphate = D-glyceraldehyde 3-phosphate + dihydroxyacetone phosphate [RHEA:14729]

Sub-pathway: D-glyceraldehyde 3-phosphate from glycerone phosphate
Step 1 of 1: triose-phosphate isomerase (EC 5.3.1.1). Genes: tpiA (A7L45_19490, A0A1J0GL11)
  D-glyceraldehyde 3-phosphate = dihydroxyacetone phosphate [RHEA:18585]

Sub-pathway: pyruvate from D-glyceraldehyde 3-phosphate
Step 2 of 5: phosphoglycerate kinase (EC 2.7.2.3). Genes: pgk (A7L45_19495, A0A1J0GL84)
  (2R)-3-phosphoglycerate + ATP = (2R)-3-phospho-glyceroyl phosphate + ADP [RHEA:14801]
Step 3 of 5: phosphoglycerate mutase (2,3-diphosphoglycerate-dependent) (EC 5.4.2.11); phosphoglycerate mutase (2,3-diphosphoglycerate-independent) (EC 5.4.2.12). Genes: gpmA (A7L45_04500, A0A1J0GDK5), gpmI (A7L45_19485, A0A1J0GL62)
  (2R)-2-phosphoglycerate = (2R)-3-phosphoglycerate [RHEA:15901]
Step 4 of 5: phosphopyruvate hydratase (EC 4.2.1.11). Genes: eno (A7L45_19480, A0A1J0GMA4)
  (2R)-2-phosphoglycerate = phosphoenolpyruvate + H2O [RHEA:10164]
Step 5 of 5: pyruvate kinase (EC 2.7.1.40). Genes: A7L45_02765 (A0A1J0GCI7), A7L45_16000 (A0A1J0GJL4), A7L45_19895 (A0A1J0GLD9)
  pyruvate + ATP = phosphoenolpyruvate + ADP + H(+) [RHEA:18157]
